Pathway: Wnt signaling pathway - Ceratitis capitata (Mediterranean fruit fly)
KEGG pathway ccat04310
Organism: Ceratitis capitata (Mediterranean fruit fly) (Eukaryotes > Animals > Insects > Diptera)
Derived from the reference map by orthology, which does not show that the pathway is active here.
Only part of this genome's gene assignments is listed here.
Class: Environmental Information Processing > Signal transduction

## Interactions and regulation (reference wiring, genes placed by orthology)
* por activates Wnt10/wg.
* Wnt10/wg activates fz4 group (fz4, fz2, fz, 101450121 [FZDN]) and arr.
* arr binds fz4 group.
* fz4 group acts indirectly on dsh.
* dsh inhibits sgg.
* dsh binds CkIIalpha/CkIIbeta.
* sgg inhibits arm by phosphorylation.
* Notum inhibits Wnt10/wg.
* Pka-C1 binds Psn.
* Pka-C1 inhibits sgg.
* Pka-C1 phosphorylates arm.
* Psn activates arm.
* 101459434 [CSNK1A] binds Axn and arm.
* Axn binds dco, dsh, sgg, Apc2 and arm.
* Apc2 binds arm and dsh.
* 101451303 [LZTS2] inhibits arm.
* 101452422 [MAP3K7] phosphorylates nmo.
* Sirt1 inhibits arm.
* pont binds arm.
* shf inhibits Wnt10/wg.
* nkd activates dsh.
* nkd inhibits dsh.
* dsh acts indirectly on RhoL group (RhoL, Rac1, Rac2, Mtl).
* dsh binds Vang.
* RhoL group activates bsk.
* Apc2 binds SkpA/105665564 [SKP1].
* SkpA/105665564 [SKP1] binds 101448480 [TBL1]/101448654 [TBL1].
* 101448480 [TBL1]/101448654 [TBL1] binds Apc2.
* 101448480 [TBL1]/101448654 [TBL1] ubiquitinates arm.
* 101450126 [SIAH1] binds 101454536 [CACYBP] and arm.
* 101454536 [CACYBP] binds SkpA/105665564 [SKP1].
* slmb ubiquitinates arm.
* slmb binds SkpA/105665564 [SKP1].
* SkpA/105665564 [SKP1] binds Cul1.
* Cul1 binds Roc1a/101454374 [RBX1].
* Rho1 acts indirectly on bsk.
* Rho1 dissociates from DAAM.
* DAAM binds dsh.
* fz4 group binds dlp, Ror and Drl-2/drl/dnt.
* fz4 group acts indirectly on norpA/Plc21C.
* norpA/Plc21C is linked to CaMKII, 101452472 [PPP3C] group (101452472 [PPP3C], CanA-14F, 101461685 [PPP3C], 101462221 [PPP3R]) and Pkc53E/inaC via Calcium cation.

## Genes
* por (101448453): protein-serine O-palmitoleoyltransferase porcupine [K00181; EC 2.3.1.250]
* Wnt10 (101456796): wingless-type MMTV integration site family, member 10 [K01357]
* shf (101459297): WNT inhibitory factor 1 [K01691]
* Apc2 (101452201): uncharacterized protein LOC101452201 [K02085]
* arm (101460858): catenin beta 1 [K02105]
* Axn (101449586): axin 1 [K02157]
* dally (101450171): dally [K02306]
* dsh (101451761): segment polarity protein dishevelled [K02353]
* fz4 (101455377): frizzled-4 [K02354]
* fz2 (101448912): frizzled-2 [K02375]
* fz (101462978): frizzled isoform X1 [K02432]
* Pkc53E (101461006): protein kinase C, brain isozyme isoform X1 [K02677; EC 2.7.11.13]
* inaC (101461191): protein kinase C, eye isozyme [K02677; EC 2.7.11.13]
* arr (101463405): low-density lipoprotein receptor-related protein 6 [K03068]
* sgg (101463278): protein kinase shaggy [K03083; EC 2.7.11.26]
* SkpA (101453432): S-phase kinase-associated protein 1 [K03094]
* 105665564: SKP1-like protein 1A [K03094]
* CkIIalpha (101452420): casein kinase II subunit alpha-like [K03097; EC 2.7.11.1]
* CkIIbeta (101455648): casein kinase II subunit beta-like [K03115]
* wg (101453961): wingless-type MMTV integration site family, member 1 [K03209]
* nkd (101453341): protein naked cuticle [K03213]
* Cul1 (101458358): cullin 1 [K03347]
* slmb (101448432): F-box/WD repeat-containing protein 1A [K03362]
* Roc1a (101452937): RING-box protein 1A [K03868; EC 2.3.2.32]
* 101454374: RING-box protein 1 [K03868; EC 2.3.2.32]
* Pka-C1 (101449493): cAMP-dependent protein kinase catalytic subunit [K04345; EC 2.7.11.11]
* 101452472: serine\/threonine-protein phosphatase 2B catalytic subunit 1 isoform X1 [K04348; EC 3.1.3.16]
* CanA-14F (101461506): serine\/threonine-protein phosphatase 2B catalytic subunit 3 [K04348; EC 3.1.3.16]
* 101461685: LOW QUALITY PROTEIN: serine\/threonine-protein phosphatase 2B catalytic subunit 2 [K04348; EC 3.1.3.16]
* Myc (101454507): myc protein [K04377]
* RhoL (101453552): ras-like GTP-binding protein RhoL [K04392]
* Rac1 (101455678): ras-related protein Rac1 [K04392]
* Rac2 (101459564): ras-related protein Rac1 [K04392]
* Mtl (101460147): ras-related C3 botulinum toxin substrate 1 isoform X2 [K04392]
* 101452422: mitogen-activated protein kinase kinase kinase 7 [K04427; EC 2.7.11.25]
* bsk (101449698): stress-activated protein kinase JNK [K04440; EC 2.7.11.24]
* Jra (101461665): transcription factor AP-1 [K04448]
* nmo (101451987): serine\/threonine-protein kinase NLK2 isoform X1 [K04468; EC 2.7.11.24]
* CtBP (101457500): C-terminal-binding protein isoform X1 [K04496; EC 1.1.1.428]
* gro (101451297): groucho [K04497]
* nej (101460899): histone acetyltransferase p300 isoform X1 [K04498; EC 2.3.1.48]
* pont (101459078): ruvB-like helicase 1 [K04499; EC 5.6.2.4]
* Med (101448903): mothers against decapentaplegic homolog 4 [K04501]
* Psn (101450830): presenilin 1 [K04505; EC 3.4.23.-]
* 101450126: E3 ubiquitin-protein ligase sina [K04506; EC 2.3.2.27]
* 101454536: calcyclin binding protein [K04507]
* 101448480: F-box-like/WD repeat-containing protein ebi [K04508]
* 101448654: F-box-like/WD repeat-containing protein ebi [K04508]
* Vang (101455725): vang-like [K04510]
* DAAM (101452768): dishevelled associated activator of morphogenesis [K04512]
* Rho1 (101451480): ras-like GTP-binding protein Rho1 [K04513]
* CaMKII (101462975): calcium\/calmodulin-dependent protein kinase type II alpha chain isoform X1 [K04515; EC 2.7.11.17]
* stan (101458831): protocadherin-like wing polarity protein stan isoform X2 [K04600]
* 101450121: frizzled-3 [K04690]
* Ror (101458080): tyrosine-protein kinase transmembrane receptor Ror [K05122; EC 2.7.10.1]
* Drl-2 (101454484): tyrosine-protein kinase Drl [K05128; EC 2.7.10.1]
* drl (101458796): tyrosine-protein kinase Drl isoform X1 [K05128; EC 2.7.10.1]
* dnt (101459092): tyrosine-protein kinase Dnt isoform X1 [K05128; EC 2.7.10.1]
* norpA (101450615): 1-phosphatidylinositol 4,5-bisphosphate phosphodiesterase isoform X2 [K05858; EC 3.1.4.11]
* Plc21C (101454244): 1-phosphatidylinositol 4,5-bisphosphate phosphodiesterase classes I and II isoform X2 [K05858; EC 3.1.4.11]
* 101462221: serine/threonine-protein phosphatase 2B regulatory subunit [K06268]
* dlp (101459562): glypican 4 [K08110]
* rk (101462149): uncharacterized protein LOC101462149 [K08399]
* 101459434: casein kinase I [K08957; EC 2.7.11.1]
* dco (101456749): discs overgrown protein kinase [K08960; EC 2.7.11.1]
* 101462596: G1/S-specific cyclin-D2 [K10151]
* Sirt1 (101457452): NAD-dependent histone deacetylase Sir2 [K11411; EC 2.3.1.286]
* Notum (101460654): palmitoleoyl-protein carboxylesterase NOTUM [K19882; EC 3.1.1.98]
* dgo (101456315): uncharacterized protein LOC101456315 [K21435]
* Cby (101461172): protein chibby 1 [K23402]
* p120ctn (101448887): catenin delta-2 [K23491]
* Smox (101457547): mothers against decapentaplegic homolog 3 [K23605]
* 101451303: leucine zipper putative tumor suppressor 2 [K26471]
* 101454460: colorectal mutant cancer protein [K26734]
